A KEGG organism pathway
Organism: Streptomyces antimycoticus (Prokaryotes > Bacteria > Actinomycetota > Streptomyces)
Projected from a reference pathway through KEGG orthologs, so not all of it need apply to this organism.
Only part of this genome's gene assignments is listed here.

Genes:
  QR300_33395: methoxymalonate biosynthesis protein [K16024]
  QR300_40715: acyl carrier protein [K16025]
  QR300_33410: methoxymalonate biosynthesis protein [K16027]
  QR300_38485: pipecolate-incorporating enzyme [K16378]
  QR300_27835: SDR family NAD(P)-dependent oxidoreductase [K16384]
  QR300_36020: polyene macrolide polyketide synthase [K16386]
  QR300_27825: candicidin polyketide synthase FscC [K20787]

This pathway is Type I polyketide structures - Streptomyces antimycoticus.
KEGG pathway sant01052
Class: Metabolism > Metabolism of terpenoids and polyketides
